Methylglyoxal degradation in Vibrio proteolyticus NBRC 13287

Class: Secondary metabolite metabolism. Proteins placed by automatic annotation (unreviewed entries).

Sub-pathway: (R)-lactate from methylglyoxal
Step 1 of 2: lactoylglutathione lyase (EC 4.4.1.5). Genes: gloA (VPR01S_02_00770, U2ZDR9)
  (R)-S-lactoylglutathione = methylglyoxal + glutathione [RHEA:19069]
Step 2 of 2: hydroxyacylglutathione hydrolase (EC 3.1.2.6). Genes: gloB (VPR01S_10_00470, U2ZJE0)
  an S-(2-hydroxyacyl)glutathione + H2O = a 2-hydroxy carboxylate + glutathione + H(+) [RHEA:21864]
